A KEGG organism pathway
Organism: Faecalibacterium wellingii (Prokaryotes > Bacteria > Clostridia > Faecalibacterium)
Derived from the reference map by orthology, which does not show that the pathway is active here.
Only part of this genome's gene assignments is listed here.

Reactions:
- L-Tyrosine <=> 3-(4-Hydroxyphenyl)pyruvate. L-Tyrosine + 2-Oxoglutarate <=> 3-(4-Hydroxyphenyl)pyruvate + L-Glutamate (R00734, EC 2.6.1.9). Catalysed by histidinol-phosphate aminotransferase: hisC (MTP37_00870).

The pathway described above: Novobiocin biosynthesis - Faecalibacterium wellingii
KEGG pathway fah00401
Class: Metabolism > Biosynthesis of other secondary metabolites
